D-erythroascorbate biosynthesis in Aspergillus nomiae NRRL 13137

Class: Cofactor biosynthesis. Proteins placed by automatic annotation (unreviewed entries).

Sub-pathway: dehydro-D-arabinono-1,4-lactone from D-arabinose
Step 2 of 2: D-arabinono-1,4-lactone oxidase (EC 1.1.3.37). Genes: ANOM_009448 (A0A0L1IV11)
  D-arabinono-1,4-lactone + O2 = dehydro-D-arabinono-1,4-lactone + H2O2 + H(+) [RHEA:23756]

Not placed at a step:
Other members. Genes: ANOM_005377 (A0A0L1J531)
